Organism: Chenopodium quinoa
Source: MapMan bin assignment (MapMan store resource 546)

Genes assigned to this bin (2):
- aur62013700-ra
- aur62004139-ra

MapMan bin: Protein translocation > nucleus > nuclear pore complex (NPC) > central subcomplex > nucleoporin (NUP62)
Identifier: 23.5.1.6.2
Parent bin: Protein translocation > nucleus > nuclear pore complex (NPC) > central subcomplex
